EMBL GEMs Mycobacterium sinense 852014 51077 SCH5608930 a: Other Amino Acid Metabolism
Organism: Mycobacterium sinense 852014 51077 SCH5608930 a
4 reactions and 2 genes.
The model file names no subsystems; reactions are grouped by the subsystem or pathway that their identifiers have in BiGG, VMH, KEGG or MetaCyc, so a group may be only a fragment of its pathway.

- H2O + Acetamide => Acetate + Ammonium in the cytosol. Amidase (EC 3.5.1.4), encoded by WP_064853641.1.
- Choline + NAD+ => Betaine aldehyde + H+ + NADH in the cytosol. Choline dehydrogenase (EC 1.1.1.1), encoded by WP_064855844.1.
- L-Alanine + Reduced glutathione => Cys-Gly + 5 L Glutamyl L alanine in the cytosol. G glutamyltransferase (EC 2.3.2.2), no gene assigned.
- H+ + Ammonium hydroxide <=> H2O + Ammonium in the cytosol. NH4OH dissociation, no gene assigned.

Genes: WP_064853641.1, WP_064855844.1